Organism: Setaria viridis
Source: PlantRegMap
Method: promoter motif matches that lie in conserved elements or pass the FunTFBS conservation filter

Targets with a functional binding site (FunTFBS) (36):
Sevir.1G091500, Sevir.1G211400, Sevir.1G211500, Sevir.1G271100, Sevir.1G273600, Sevir.2G094400, Sevir.2G182900, Sevir.2G215400, Sevir.2G260700, Sevir.2G260800, Sevir.2G353200, Sevir.2G362500, Sevir.2G406400, Sevir.3G052700, Sevir.3G062000, Sevir.3G174200, Sevir.3G197200, Sevir.4G187500, Sevir.5G042200, Sevir.5G056500, Sevir.5G067800, Sevir.5G067900, Sevir.5G167200, Sevir.5G227200, Sevir.5G400800,
Sevir.5G460000, Sevir.5G460100, Sevir.6G082100, Sevir.7G103500, Sevir.7G237000, Sevir.8G102600, Sevir.8G132400, Sevir.9G046900, Sevir.9G189600, Sevir.9G256200, Sevir.9G573000

Targets with a motif in a conserved element (147):
Sevir.1G005300, Sevir.1G013500, Sevir.1G024300, Sevir.1G030900, Sevir.1G073600, Sevir.1G091000, Sevir.1G099100, Sevir.1G105600, Sevir.1G111200, Sevir.1G112400, Sevir.1G112500, Sevir.1G170100, Sevir.1G202100, Sevir.1G207700, Sevir.1G214400, Sevir.1G241500, Sevir.1G258100, Sevir.1G259300, Sevir.1G276400, Sevir.1G288600, Sevir.1G298600, Sevir.1G309600, Sevir.1G311000, Sevir.1G324600, Sevir.1G329800,
Sevir.1G330000, Sevir.1G335100, Sevir.1G367900, Sevir.1G374300, Sevir.1G374800, Sevir.2G056600, Sevir.2G071000, Sevir.2G117500, Sevir.2G138000, Sevir.2G141500, Sevir.2G174100, Sevir.2G186300, Sevir.2G188700, Sevir.2G209900, Sevir.2G237100, Sevir.2G310100, Sevir.2G310200, Sevir.2G311400, Sevir.2G338800, Sevir.2G345900, Sevir.2G353500, Sevir.2G367800, Sevir.2G371100, Sevir.2G381500, Sevir.2G391900,
Sevir.2G393300, Sevir.2G394600, Sevir.2G425800, Sevir.2G425900, Sevir.2G430600, Sevir.3G124000, Sevir.3G198400, Sevir.3G274600, Sevir.3G320600, Sevir.3G341800, Sevir.3G367500, Sevir.3G386000, Sevir.3G400100, Sevir.3G408600, Sevir.4G038900, Sevir.4G202100, Sevir.4G220700, Sevir.4G227100, Sevir.4G299800, Sevir.5G021900, Sevir.5G030400, Sevir.5G078300, Sevir.5G104400, Sevir.5G114400, Sevir.5G135700,
Sevir.5G141500, Sevir.5G157500, Sevir.5G160600, Sevir.5G198100, Sevir.5G222600, Sevir.5G231300, Sevir.5G300700, Sevir.5G329700, Sevir.5G350700, Sevir.5G359700, Sevir.5G359800, Sevir.5G369600, Sevir.5G376400, Sevir.5G376800, Sevir.5G385100, Sevir.5G399900, Sevir.5G412600, Sevir.5G429500, Sevir.5G468300, Sevir.6G048800, Sevir.6G079800, Sevir.6G104600, Sevir.6G158700, Sevir.6G160800, Sevir.6G177400,
Sevir.7G036500, Sevir.7G085700, Sevir.7G091800, Sevir.7G096600, Sevir.7G118400, Sevir.7G133100, Sevir.7G134000, Sevir.7G192400, Sevir.7G224400, Sevir.7G232400, Sevir.7G233700, Sevir.7G238500, Sevir.7G252800, Sevir.7G256300, Sevir.7G291100, Sevir.8G007500, Sevir.8G030900, Sevir.8G036800, Sevir.8G041900, Sevir.8G054000, Sevir.8G104200, Sevir.8G192600, Sevir.9G008800, Sevir.9G025800, Sevir.9G066100,
Sevir.9G075700, Sevir.9G084800, Sevir.9G084900, Sevir.9G111300, Sevir.9G123300, Sevir.9G193300, Sevir.9G204500, Sevir.9G258700, Sevir.9G271200, Sevir.9G302200, Sevir.9G337400, Sevir.9G339100, Sevir.9G392500, Sevir.9G418400, Sevir.9G426900, Sevir.9G431700, Sevir.9G492700, Sevir.9G521200, Sevir.9G525500, Sevir.9G551600, Sevir.9G567500, Sevir.9G567800

Regulon: Sevir.5G394500 targets
